Glutathione biosynthesis in Moorena bouillonii PNG

Class: Sulfur metabolism. Proteins placed by automatic annotation (unreviewed entries).

Sub-pathway: glutathione from L-cysteine and L-glutamate
Step 2 of 2: glutathione synthase (EC 6.3.2.3). Genes: gshB (BJP37_06940, A0A1U7MYV0)
  gamma-L-glutamyl-L-cysteine + glycine + ATP = glutathione + ADP + phosphate + H(+) [RHEA:13557]
